L-homocysteine biosynthesis in Methylobacterium haplocladii

Class: Amino-acid biosynthesis. Proteins placed by automatic annotation (unreviewed entries).

Sub-pathway: L-homocysteine from S-adenosyl-L-homocysteine
Step 1 of 1: adenosylhomocysteinase (EC 3.13.2.1). Genes: ahcY (MHA02_14570, A0A512IMY8)
  S-adenosyl-L-homocysteine + H2O = L-homocysteine + adenosine [RHEA:21708]
